S-adenosylmethioninamine biosynthesis in Sphingobium xenophagum

Class: Amine and polyamine biosynthesis. Proteins placed by automatic annotation (unreviewed entries).

Sub-pathway: S-adenosylmethioninamine from S-adenosyl-L-methionine
Step 1 of 1: adenosylmethionine decarboxylase (EC 4.1.1.50). Genes: speH (MBESOW_P3371, A0A401J699)
  S-adenosyl-L-methionine + H(+) = S-adenosyl 3-(methylsulfanyl)propylamine + CO2 [RHEA:15981]
